FAD biosynthesis in Mycobacterium parascrofulaceum ATCC BAA-614

Class: Cofactor biosynthesis. Proteins placed by automatic annotation (unreviewed entries).

Sub-pathway: FAD from FMN
Step 1 of 1: FAD synthase (EC 2.7.7.2); riboflavin kinase (EC 2.7.1.26). Genes: ribF (HMPREF0591_6298, D5PJF4)
  FMN + ATP + H(+) = FAD + diphosphate [RHEA:17237]
  riboflavin + ATP = FMN + ADP + H(+) [RHEA:14357]
